Plant polysaccharide degradation in Bacillus megaterium DSM319
Subsystem of AGORA2 Bacillus megaterium DSM319, a genome-scale metabolic model of Bacillus megaterium DSM319, version 2.01. It holds 6 reactions and 7 genes.

reaction | equation | compartment | EC | gene rule | PMID
Inulin degradation by beta-2->1-fructanase | 29 Water + Chicory inulin → 29 D-Fructose + D-glucose | cytosol | - | - | -
a-galactosidase (stachyose) | Water + Stachyose ⇌ D-Galactose + Raffinose | cytosol | 3.2.1.22 | g.2568.peg.1448 or g.2568.peg.3727 | -
Raffinose galactohydrolase | Water + Raffinose → D-Galactose + Sucrose | cytosol | 3.2.1.22 | g.2568.peg.1448 or g.2568.peg.3727 | -
sucrose hydrolyzing enzyme | Water + Sucrose → D-Fructose + D-glucose | cytosol | 3.2.1.26 | g.2568.peg.112 | -
raffinose hydrolyzing enzyme | Water + Raffinose → D-Fructose + Melibiose | cytosol | 3.2.1.26 | g.2568.peg.33 or g.2568.peg.3534 or g.2568.peg.3814 or g.2568.peg.772 | -
a-galactosidase (melibiose) | Water + Melibiose → D-Galactose + D-glucose | cytosol | 3.2.1.22 | g.2568.peg.3727 or g.2568.peg.1448 | -

Genes: g.2568.peg.3727, g.2568.peg.1448, g.2568.peg.33, g.2568.peg.3534, g.2568.peg.3814, g.2568.peg.772, g.2568.peg.112